Methionine biosynthesis in Paraburkholderia xenovorans LB400

Genome GCF_000013645.1 (Betaproteobacteria); 8 of 10 orthologous groups present.

- ThrA, Homoserine dehydrogenase (COG0460; EC 1.1.1.3): BXE_RS10195 (WP_011488229.1, 443 aa)
  (1) L-homoserine + NAD(+) = L-aspartate 4-semialdehyde + NADH + H(+). (2) L-homoserine + NADP(+) = L-aspartate 4-semialdehyde + NADPH + H(+)
- MetC, Cystathionine gamma-synthase (COG0626; EC 2.5.1.48): BXE_RS10430 (WP_011488268.1, 394 aa), BXE_RS22830 (WP_011490503.1, 396 aa), BXE_RS42010 (WP_011494244.1, 396 aa)
  O-succinyl-L-homoserine + L-cysteine = L,L-cystathionine + succinate + H(+)
- MET2, Homoserine O-acetyltransferase (COG2021; EC 2.3.1.31): BXE_RS00365 (WP_011486468.1, 381 aa), BXE_RS33915 (WP_011492641.1, 338 aa)
  L-homoserine + acetyl-CoA = O-acetyl-L-homoserine + CoA
- MET17, O-acetylhomoserine sulfhydrylase (COG2873; EC 2.5.1.49): BXE_RS15195 (WP_011489160.1, 450 aa)
  O-acetyl-L-homoserine + methanethiol = L-methionine + acetate + H(+)
- MetE, Methionine synthase II (cobalamin-independent) (COG0620; EC 2.1.1.14): BXE_RS30755 (WP_011492026.1, 764 aa)
  5-methyltetrahydropteroyltri-L-glutamate + L-homocysteine = tetrahydropteroyltri-L-glutamate + L-methionine
- MetH1, Methionine synthase I (cobalamin-dependent), methyltransferase domain (COG0646; EC 2.1.1.13): BXE_RS01105 (WP_011486602.1, 359 aa)
  (6S)-5-methyl-5,6,7,8-tetrahydrofolate + L-homocysteine = (6S)-5,6,7,8-tetrahydrofolate + L-methionine
- MetH2, Methionine synthase I, cobalamin-binding domain (COG1410; EC 2.1.1.13): BXE_RS01090 (WP_011486599.1, 905 aa)
  (6S)-5-methyl-5,6,7,8-tetrahydrofolate + L-homocysteine = (6S)-5,6,7,8-tetrahydrofolate + L-methionine
- MetK, S-adenosylmethionine synthetase (COG0192; EC 2.5.1.6): BXE_RS00450 (WP_011486481.1, 396 aa)
  L-methionine + ATP + H2O = S-adenosyl-L-methionine + phosphate + diphosphate
Not found in this genome: MetA (COG1897), MetK2 (COG1812)
